One subsystem of EMBL GEMs Acinetobacter gyllenbergii NIPH 230, a genome-scale metabolic model of Acinetobacter gyllenbergii NIPH 230: 9 reactions and 14 genes.
The model file names no subsystems; reactions are grouped by the subsystem or pathway that their identifiers have in BiGG, VMH, KEGG or MetaCyc, so a group may be only a fragment of its pathway.

reaction | equation | compartment | EC | gene rule | PMID
Alanine racemase | L-Alanine <-> D-Alanine | cytosol | 5.1.1.1 | WP_023270263.1 or WP_023271017.1 | -
D-Amino acid dehydrogenase | D-Alanine + Flavin adenine dinucleotide oxidized + H2O -> Flavin adenine dinucleotide reduced + Ammonium + Pyruvate | cytosol | 1.4.99.1 | WP_023270844.1 or WP_023271018.1 | -
L-alanine transaminase | 2-Oxoglutarate + L-Alanine <-> L-Glutamate + Pyruvate | cytosol | 2.6.1.2 | WP_016540291.1 or WP_016543261.1 | -
Aspartate transaminase | 2-Oxoglutarate + L-Aspartate <-> L-Glutamate + Oxaloacetate | cytosol | 2.6.1.1 | NG55_RS08780 or WP_016542117.1 or WP_016542219.1 or WP_016542266.1 or WP_016543261.1 | -
Aspartate semialdehyde dehydrogenase  irreversible | 4-Phospho-L-aspartate + H+ + Nicotinamide adenine dinucleotide phosphate - reduced -> L-Aspartate 4-semialdehyde + Nicotinamide adenine dinucleotide phosphate + Phosphate | cytosol | 1.2.1.11 | WP_023270870.1 | -
L-asparaginase | L-Asparagine + H2O -> L-Aspartate + Ammonium | cytosol | 3.5.1.38 | WP_032861049.1 | -
L-aspartate oxidase | L-Aspartate + H2O + O2 -> Hydrogen peroxide + Ammonium + Oxaloacetate | cytosol | 1.4.3.2 | WP_023270297.1 | -
L-aspartase | L-Aspartate -> Fumarate + Ammonium | cytosol | 4.3.1.1 | WP_023269961.1 | -
L-asparaginase | L-Asparagine + H2O -> L-Aspartate + Ammonium | periplasm | 3.5.1.38 | WP_032861049.1 | -

Genes: WP_023270263.1, WP_023271017.1, WP_016540291.1, WP_016543261.1, WP_023270870.1, WP_032861049.1, WP_023270297.1, WP_023269961.1, NG55_RS08780, WP_016542117.1, WP_016542219.1, WP_016542266.1, WP_023270844.1, WP_023271018.1

Subsystem: Alanine and Aspartate Metabolism